One subsystem of Penicillium chrysogenum genome-scale model (ModelSEED/ModelSEEDDatabase), a genome-scale metabolic model of Penicillium chrysogenum: 73 reactions.

reaction | equation | compartment | EC | gene rule | PMID
(S)-ureidoglycolate urea-lyase (glyoxylate-forming) | (-)-ureidoglycolate → glyoxylate + urea | peroxisome | 4.3.2.3 | - | -
ATP:D-ribose-5-phosphate diphosphotransferase | 5-phospho-alpha-D-ribose 1-diphosphate + AMP ⇌ ATP + D-ribose 5-phosphate | cytosol | 2.7.6.1 | - | -
ATP diphosphate-lyase (cyclizing; 3',5'-cyclic-AMP-forming) | ATP → 3',5'-cyclic AMP + diphosphate | cytosol | 4.6.1.1 | - | -
adenosine 3',5'-phosphate 5'-nucleotidohydrolase | 3',5'-cyclic AMP + H2O → AMP | cytosol | 3.1.4.17 | - | -
GTP diphosphate-lyase (cyclizing; 3',5'-cyclic-GMP-forming) | GTP → 3',5'-cyclic GMP + diphosphate | cytosol | 4.6.1.1 | - | -
guanosine 3',5'-cyclic phosphate 5'-nucleotidohydrolase | 3',5'-cyclic GMP + H2O → GMP | cytosol | 3.1.4.17 | - | -
guanosine 5'-monophosphate phosphohydrolase | GMP + H2O → guanosine + phosphate | cytosol | 3.1.3.5 | - | -
guanosine:orthophosphate ribosyltransferase | D-ribose 1-phosphate + guanine ⇌ guanosine + phosphate | cytosol | 2.4.2.1 | - | -
ATP:guanosine 5'-phosphotransferase | ATP + guanosine → ADP + GMP | cytosol | 2.7.1.73 | - | -
ATP:GMP phosphotransferase | ATP + GMP ⇌ ADP + GDP | cytosol | 2.7.4.8 | - | -
guanylate kinase | dADP + GDP ⇌ dATP + GMP | cytosol | 2.7.4.8 | - | -
ATP diphosphate-lyase (cyclizing; 3',5'-cyclic-AMP-forming) | dATP → 3',5'-cyclic dAMP + diphosphate | cytosol | 4.6.1.1 | - | -
35-cyclic nucleotide phosphodiesterase | 3',5'-cyclic dAMP + H2O → dAMP | cytosol | 3.1.4.17 | - | -
ATP:dAMP phosphotransferase | ADP + dADP ⇌ ATP + dAMP | cytosol | 2.7.4.11 | - | -
2'-deoxyadenosine 5'-monophosphate phosphohydrolase | dAMP + H2O → deoxyadenosine + phosphate | cytosol | 3.1.3.5 | - | -
deoxyadenosine:orthophosphate ribosyltransferase | 2-deoxyribose 1-phosphate + adenine ⇌ deoxyadenosine + phosphate | cytosol | 2.4.2.1 | - | -
deoxyadenosine aminohydrolase | deoxyadenosine + H2O → deoxyinosine + NH3 | cytosol | 3.5.4.4 | - | -
deoxyinosine:orthophosphate ribosyltransferase | 2-deoxyribose 1-phosphate + hypoxanthine ⇌ deoxyinosine + phosphate | cytosol | 2.4.2.1 | - | -
ATP:dADP phosphotransferase | ATP + dADP ⇌ ADP + dATP | cytosol | 2.7.4.6 | - | -
1-(5-phosphoribosyl)-5-amino-4-carboxyimidazole:L-aspartate ligase (ADP-forming) | (2S)-2-[5-amino-1-(5-phospho-beta-D-ribosyl)imidazole-4-carboxamido]succinic acid + ADP + phosphate ⇌ 1-(5-phospho-D-ribosyl)-5-amino-4-imidazolecarboxylate + ATP + L-aspartate | cytosol | 6.3.2.6 | - | -
IMP:L-aspartate ligase (GDP-forming) | GTP + IMP + L-aspartate → GDP + N6-(1,2-dicarboxyethyl)-AMP + phosphate | cytosol | 6.3.4.4 | - | -
N6-(1,2-dicarboxyethyl)AMP AMP-lyase (fumarate-forming) | AMP + fumarate ⇌ N6-(1,2-dicarboxyethyl)-AMP | cytosol | 4.3.2.2 | - | -
1-(5-phospho-D-ribosyl)-5-amino-4-imidazolecarboxylate carboxy-lyase | 1-(5-phospho-D-ribosyl)-5-amino-4-imidazolecarboxylate ⇌ 5-amino-1-(5-phospho-D-ribosyl)imidazole + CO2 | cytosol | 4.1.1.21 | - | -
1-(5'-phosphoribosyl)-5-amino-4-(N-succinocarboxamide)-imidazole AMP-lyase | (2S)-2-[5-amino-1-(5-phospho-beta-D-ribosyl)imidazole-4-carboxamido]succinic acid ⇌ 5-amino-1-(5-phospho-D-ribosyl)imidazole-4-carboxamide + fumarate | cytosol | 4.3.2.2 | - | -
10-formyltetrahydrofolate:5'-phosphoribosyl-5-amino-4-imidazolecarboxamide formyltransferase | 5-formamido-1-(5-phospho-D-ribosyl)imidazole-4-carboxamide + tetrahydrofolate ⇌ 10-formyltetrahydrofolate + 5-amino-1-(5-phospho-D-ribosyl)imidazole-4-carboxamide | cytosol | 2.1.2.3 | - | -
5'-phosphoribosylformylglycinamide:L-glutamine amido-ligase (ADP-forming) | ATP + H2O + L-glutamine + N(2)-formyl-N(1)-(5-phospho-D-ribosyl)glycinamide → 2-formamido-N(1)-(5-phospho-D-ribosyl)acetamidine + ADP + L-glutamate + phosphate | cytosol | 6.3.5.3 | - | -
2-(formamido)-N1-(5-phosphoribosyl)acetamidine cyclo-ligase (ADP-forming) | 2-formamido-N(1)-(5-phospho-D-ribosyl)acetamidine + ATP → 5-amino-1-(5-phospho-D-ribosyl)imidazole + ADP + phosphate | cytosol | 6.3.3.1 | - | -
5-phosphoribosylamine:diphosphate phospho-alpha-D-ribosyltransferase (glutamate-amidating) | 5-phospho-alpha-D-ribose 1-diphosphate + H2O + L-glutamine → 5-phospho-D-ribosylamine + diphosphate + L-glutamate | cytosol | 2.4.2.14 | - | -
5-phospho-D-ribosylamine:glycine ligase (ADP-forming) | 5-phospho-D-ribosylamine + ATP + glycine ⇌ ADP + N(1)-(5-phospho-D-ribosyl)glycinamide + phosphate | cytosol | 6.3.4.13 | - | -
IMP 1,2-hydrolase (decyclizing) | 5-formamido-1-(5-phospho-D-ribosyl)imidazole-4-carboxamide ⇌ H2O + IMP | cytosol | 3.5.4.10 | - | -
IMP:NAD+ oxidoreductase | H2O + IMP + NAD(+) → NADH + xanthosine 5'-phosphate | cytosol | 1.1.1.205 | - | -
xanthosine-5'-phosphate:L-glutamine amido-ligase (AMP-forming) | ATP + H2O + L-glutamine + xanthosine 5'-phosphate → AMP + diphosphate + GMP + L-glutamate | cytosol | 6.3.5.2 | - | -
xanthosine 5'-phosphate phosphohydrolase | H2O + xanthosine 5'-phosphate → phosphate + xanthosine | cytosol | 3.1.3.5 | - | -
xanthosine:orthophosphate ribosyltransferase | D-ribose 1-phosphate + xanthine ⇌ phosphate + xanthosine | cytosol | 2.4.2.1 | - | -
Inosine 5'-monophosphate phosphohydrolase | H2O + IMP → inosine + phosphate | cytosol | 3.1.3.5 | - | -
inosine:phosphate alpha-D-ribosyltransferase | D-ribose 1-phosphate + hypoxanthine ⇌ inosine + phosphate | cytosol | 2.4.2.1 | - | -
ATP:inosine 5'-phosphotransferase | ATP + inosine → ADP + IMP | cytosol | 2.7.1.73 | - | -
AMP aminohydrolase | AMP + H2O → IMP + NH3 | cytosol | 3.5.4.6 | - | -
ADP-ribose ribophosphohydrolase | 5-deoxy-D-ribofuranos-5-yl-ADP + H2O → AMP + D-ribose 5-phosphate | cytosol | 3.6.1.13 | - | -
guanine aminohydrolase | guanine + H2O → NH3 + xanthine | cytosol | 3.5.4.3 | - | -
XMP:pyrophosphate phosphoribosyltransferase | 5-phospho-alpha-D-ribose 1-diphosphate + xanthine → diphosphate + xanthosine 5'-phosphate | cytosol | 2.4.2.22 | - | -
xanthine:NAD+ oxidoreductase | NAD(+) + xanthine → NADH + urate | peroxisome | 1.17.1.4 | - | -
urate:oxygen oxidoreductase | O2 + urate → 5-hydroxyisourate + H2O2 | peroxisome | 1.7.3.3 | - | -
spontaneous conversion | 5-hydroxyisourate + H2O → allantoin + CO2 | peroxisome | - | - | -
allantoin amidohydrolase | allantoin + H2O → allantoate | peroxisome | 3.5.2.5 | - | -
xanthine:oxygen oxidoreductase | O2 + xanthine → H2O2 + urate | peroxisome | 1.17.3.2 | - | -
AMP:diphosphate phospho-D-ribosyltransferase | 5-phospho-alpha-D-ribose 1-diphosphate + adenine → AMP + diphosphate | cytosol | 2.4.2.7 | - | -
deoxyguanosine:orthophosphate ribosyltransferase | 2-deoxyribose 1-phosphate + guanine ⇌ deoxyguanosine + phosphate | cytosol | 2.4.2.1 | - | -
adenosine:phosphate alpha-D-ribosyltransferase | adenine + D-ribose 1-phosphate ⇌ adenosine + phosphate | cytosol | 2.4.2.1 | - | -
adenosine aminohydrolase | adenosine + H2O → inosine + NH3 | cytosol | 3.5.4.4 | - | -
ATP:adenosine 5'-phosphotransferase | adenosine + ATP → ADP + AMP | cytosol | 2.7.1.20 | - | -
nicotinate D-ribonucleoside:orthophosphate ribosyltransferase | D-ribose 1-phosphate + nicotinate ⇌ nicotinate D-ribonucleoside + phosphate | cytosol | 2.4.2.1 | - | -
ATP:AMP phosphotransferase | 2 ADP ⇌ AMP + ATP | cytosol | 2.7.4.3 | - | -
adenylate kinase | ADP + GDP ⇌ AMP + GTP | cytosol | 2.7.4.3 | - | -
adenylate kinase | ADP + IDP ⇌ AMP + ITP | cytosol | 2.7.4.3 | - | -
ATP:IDP phosphotransferase | ATP + IDP ⇌ ADP + ITP | cytosol | 2.7.4.6 | - | -
adenylate kinase | 2 ADP ⇌ AMP + ATP | mitochondria | 2.7.4.3 | - | -
adenylate kinase | ADP + GDP ⇌ AMP + GTP | mitochondria | 2.7.4.3 | - | -
adenine aminohydrolase | adenine + H2O → hypoxanthine + NH3 | cytosol | 3.5.4.2 | - | -
IMP:diphosphate phospho-D-ribosyltransferase | 5-phospho-alpha-D-ribose 1-diphosphate + hypoxanthine → diphosphate + IMP | cytosol | 2.4.2.8 | - | -
GMP:diphosphate 5-phospho-alpha-D-ribosyltransferase | 5-phospho-alpha-D-ribose 1-diphosphate + guanine → diphosphate + GMP | cytosol | 2.4.2.8 | - | -
adenosine 5'-monophosphate phosphohydrolase | AMP + H2O → adenosine + phosphate | cytosol | 3.1.3.5 | - | -
2'-deoxyadenosine 5'-diphosphate:oxidized-thioredoxin 2'-oxidoreductase | ADP + thioredoxin dithiol → dADP + H2O + thioredoxin disulfide | cytosol | 1.17.4.1 | - | -
2'-deoxyguanosine 5'-diphosphate:oxidized-thioredoxin 2'-oxidoreductase | GDP + thioredoxin dithiol → dGDP + H2O + thioredoxin disulfide | cytosol | 1.17.4.1 | - | -
ATP:dGDP phosphotransferase | ATP + dGDP ⇌ ADP + dGTP | cytosol | 2.7.4.6 | - | -
ATP:dGMP phosphotransferase | ADP + dGDP ⇌ ATP + dGMP | cytosol | 2.7.4.8 | - | -
2'-deoxyguanosine 5'-monophosphate phosphohydrolase | dGMP + H2O → deoxyguanosine + phosphate | cytosol | 3.1.3.5 | - | -
2'-deoxycytidine diphosphate:oxidized-thioredoxin 2'-oxidoreductase | CDP + thioredoxin dithiol → dCDP + H2O + thioredoxin disulfide | cytosol | 1.17.4.1 | - | -
2'-deoxyuridine 5'-diphosphate:oxidized-thioredoxin 2'-oxidoreductase | thioredoxin dithiol + UDP → dUDP + H2O + thioredoxin disulfide | cytosol | 1.17.4.1 | - | -
GDP phosphohydrolase | GDP + H2O → GMP + phosphate | cytosol | 3.6.1.6 | - | -
ATP:GDP phosphotransferase | ATP + GDP ⇌ ADP + GTP | cytosol | 2.7.4.6 | - | -
allantoate amidinohydrolase | allantoate + H2O → (-)-ureidoglycolate + urea | cytosol | 3.5.3.4 | - | -
guanosine 3'-diphosphate 5'-triphosphate 5'-phosphohydrolase | guanosine 3'-diphosphate 5'-triphosphate + H2O → guanosine 3',5'-bis(diphosphate) + phosphate | cytosol | 3.6.1.11 | - | -

Subsystem: Purine metabolism